A KEGG organism pathway
Organism: Psychrobacillus psychrodurans (Prokaryotes > Bacteria > Bacilli > Psychrobacillus)
Projected from a reference pathway through KEGG orthologs, so not all of it need apply to this organism.

## Genes
- fliE (ACQCPR_06455): (GenBank) flagellar hook-basal body complex protein FliE [K02408]
- fliF (ACQCPR_06460): (GenBank) flagellar basal-body MS-ring/collar protein FliF [K02409]
- fliG (ACQCPR_06465): (GenBank) flagellar motor switch protein FliG [K02410]
- fliH (ACQCPR_06470): (GenBank) flagellar assembly protein FliH [K02411]
- fliI (ACQCPR_06475): (GenBank) flagellar protein export ATPase FliI [K02412; EC 7.4.2.8]
- fliJ (ACQCPR_06480): (GenBank) flagellar export protein FliJ [K02413]
- fliL (ACQCPR_06515): (GenBank) flagellar basal body-associated protein FliL [K02415]
- fliM (ACQCPR_06520): (GenBank) flagellar motor switch protein FliM [K02416]
- fliY (ACQCPR_06525): (GenBank) flagellar motor switch phosphatase FliY [K02417]
- ACQCPR_06535: flagellar biosynthetic protein FliO [K02418]
- fliP (ACQCPR_06540): (GenBank) flagellar type III secretion system pore protein FliP [K02419]
- fliQ (ACQCPR_06545): (GenBank) flagellar biosynthesis protein FliQ [K02420]
- fliR (ACQCPR_06550): (GenBank) flagellar biosynthetic protein FliR [K02421]
- flhA (ACQCPR_06560): (GenBank) flagellar biosynthesis protein FlhA [K02400]
- flhB (ACQCPR_06555): (GenBank) flagellar biosynthesis protein FlhB [K02401]
- flgB (ACQCPR_06445): (GenBank) flagellar basal body rod protein FlgB [K02387]
- flgC (ACQCPR_06450): (GenBank) flagellar basal body rod protein FlgC [K02388]
- flgD (ACQCPR_06495): (GenBank) flagellar hook assembly protein FlgD [K02389]
- flgG (ACQCPR_06505): (GenBank) flagellar basal body rod protein FlgG [K02390]
- ACQCPR_03590: flagellar hook-basal body protein [K02391]
- ACQCPR_03595: flagellar hook-basal body protein [K02392]
- flgK (ACQCPR_04765): (GenBank) flagellar hook-associated protein FlgK [K02396]
- flgL (ACQCPR_04770): (GenBank) flagellar hook-associated protein FlgL [K02397]
- ACQCPR_03655: flagellin [K02406]
- ACQCPR_04790: flagellin [K02406]
- fliD (ACQCPR_04865): (GenBank) flagellar filament capping protein FliD [K02407]
- fliS (ACQCPR_04870): (GenBank) flagellar export chaperone FliS [K02422]
- ACQCPR_04875: hypothetical protein [K02423]
- motA (ACQCPR_15440): (GenBank) flagellar motor stator protein MotA [K02556]
- motB (ACQCPR_15435): (GenBank) flagellar motor protein MotB [K02557]
- flgM (ACQCPR_04755): (GenBank) flagellar biosynthesis anti-sigma factor FlgM [K02398]
- rpoD (ACQCPR_11160): (GenBank) RNA polymerase sigma factor RpoD [K03086]
- ACQCPR_06605: FliA/WhiG family RNA polymerase sigma factor [K02405]

This pathway is Flagellar assembly - Psychrobacillus psychrodurans.
KEGG pathway ppsn02040
Class: Cellular Processes > Cell motility
